Organism: Digitaria exilis
Source: MapMan bin assignment (PLAZA 5.0)

Genes assigned to this bin (2):
- Dexi1A01G0013440
- Dexi1B01G0012630

MapMan bin: Vesicle trafficking > Golgi-ER retrograde trafficking > vesicle tethering > COG tethering complex > component COG4
Identifier: 22.2.3.1.4
Parent bin: Vesicle trafficking > Golgi-ER retrograde trafficking > vesicle tethering > COG tethering complex
